A KEGG organism pathway
Organism: Sphaerodactylus townsendi (Townsend's least gecko) (Eukaryotes > Animals > Reptiles > Squamata)
Genes are placed on KEGG's reference pathway by orthology. The organism may not use every step.

[Reactions]
- D-Glucose => D-Glucose 6-phosphate. ATP + D-Glucose <=> ADP + D-Glucose 6-phosphate (R00299, EC 2.7.1.1, 2.7.1.2). Catalysed by hexokinase: HK3 (125427802), 125437545, 125441829; glucokinase: GCK (125442282).

Name of this pathway: Neomycin, kanamycin and gentamicin biosynthesis - Sphaerodactylus townsendi (Townsend's least gecko)
KEGG pathway stow00524
Class: Metabolism > Biosynthesis of other secondary metabolites
